One subsystem of EMBL GEMs Pseudophaeobacter leonis 306, a genome-scale metabolic model of Pseudophaeobacter leonis 306: 98 reactions and 13 genes.
The model file names no subsystems; reactions are grouped by the subsystem or pathway that their identifiers have in BiGG, VMH, KEGG or MetaCyc, so a group may be only a fragment of its pathway.

reaction | equation | compartment | EC | gene rule | PMID
2-acyl-glycerophospho-ethanolamine acyltransferase (n-C12:0) | 2-Acyl-sn-glycero-3-phosphoethanolamine (n-C12:0) + ATP + Dodecanoate (n-C12:0) -> AMP + Phosphatidylethanolamine (didodecanoyl, n-C12:0) + Diphosphate | cytosol | - | - | -
2-acyl-glycerophospho-ethanolamine acyltransferase (n-C14:0) | 2-Acyl-sn-glycero-3-phosphoethanolamine (n-C14:0) + ATP + Tetradecanoate (n-C14:0) -> AMP + Phosphatidylethanolamine (ditetradecanoyl, n-C14:0) + Diphosphate | cytosol | - | - | -
2-acyl-glycerophospho-ethanolamine acyltransferase (n-C14:1) | 2-Acyl-sn-glycero-3-phosphoethanolamine (n-C14:1) + ATP + Tetradecenoate (n-C14:1) -> AMP + Phosphatidylethanolamine (ditetradec-7-enoyl, n-C14:1) + Diphosphate | cytosol | - | - | -
2-acyl-glycerophospho-ethanolamine acyltransferase (n-C16:1) | 2-Acyl-sn-glycero-3-phosphoethanolamine (n-C16:1) + ATP + Hexadecenoate (n-C16:1) -> AMP + Phosphatidylethanolamine (dihexadec-9enoyl, n-C16:1) + Diphosphate | cytosol | - | - | -
2-acyl-glycerophospho-ethanolamine acyltransferase (n-C18:1) | 2-Acyl-sn-glycero-3-phosphoethanolamine (n-C18:1) + ATP + Octadecenoate (n-C18:1) -> AMP + Phosphatidylethanolamine (dioctadec-11-enoyl, n-C18:1) + Diphosphate | cytosol | - | - | -
Acyl-(acyl carrier protein):phosphate acyltransferase (C12:0) | Dodecanoyl-ACP (n-C12:0ACP) + H+ + Phosphate -> Acyl carrier protein + Dodecanoly-phosphate (n-C12:0) | cytosol | - | WP_083098226.1 or (WP_083098226.1 and WP_083100649.1) | -
Acyl-phosphate:glycerol-3-phosphate acyltransferase (C12:0) | Dodecanoly-phosphate (n-C12:0) + Glycerol 3-phosphate -> 1-dodecanoyl-sn-glycerol 3-phosphate + H+ + Phosphate | cytosol | - | WP_083100619.1 | -
1-tetradecanoyl-sn-glycerol 3-phosphate O-acyltransferase (n-C12:0) | 1-dodecanoyl-sn-glycerol 3-phosphate + Dodecanoyl-ACP (n-C12:0ACP) -> Acyl carrier protein + 1,2-didodecanoyl-sn-glycerol 3-phosphate | cytosol | 2.3.1.51 | WP_083096110.1 | -
CDP-diacylglycerol synthetase (n-C12:0) | CTP + H+ + 1,2-didodecanoyl-sn-glycerol 3-phosphate -> CDP-1,2-didodecanoylglycerol + Diphosphate | cytosol | 2.7.7.41 | WP_083100231.1 | -
Phosphatidylglycerol synthase (n-C12:0) | CDP-1,2-didodecanoylglycerol + Glycerol 3-phosphate -> CMP + H+ + Phosphatidylglycerophosphate (didodecanoyl, n-C12:0) | cytosol | 2.7.8.5 | - | -
Phosphatidylglycerol phosphate phosphatase (n-C14:0) | H2O + Phosphatidylglycerophosphate (didodecanoyl, n-C12:0) -> Phosphatidylglycerol (didodecanoyl, n-C12:0) + Phosphate | cytosol | 3.1.3.27 | WP_083097519.1 | -
Acyl-(acyl carrier protein):phosphate acyltransferase (C14:0) | H+ + Myristoyl-ACP (n-C14:0ACP) + Phosphate -> Acyl carrier protein + Tetradecanoyl-phosphate (n-C14:0) | cytosol | - | WP_083098226.1 or (WP_083098226.1 and WP_083100649.1) | -
Acyl-phosphate:glycerol-3-phosphate acyltransferase (C14:0) | Glycerol 3-phosphate + Tetradecanoyl-phosphate (n-C14:0) -> 1-tetradecanoyl-sn-glycerol 3-phosphate + H+ + Phosphate | cytosol | - | WP_083100619.1 | -
1-tetradecanoyl-sn-glycerol 3-phosphate O-acyltransferase (n-C14:0) | 1-tetradecanoyl-sn-glycerol 3-phosphate + Myristoyl-ACP (n-C14:0ACP) -> Acyl carrier protein + 1,2-ditetradecanoyl-sn-glycerol 3-phosphate | cytosol | 2.3.1.51 | WP_083096110.1 | -
CDP-diacylglycerol synthetase (n-C14:0) | CTP + H+ + 1,2-ditetradecanoyl-sn-glycerol 3-phosphate -> CDP-1,2-ditetradecanoylglycerol + Diphosphate | cytosol | 2.7.7.41 | WP_083100231.1 | -
Phosphatidylglycerol synthase (n-C14:0) | CDP-1,2-ditetradecanoylglycerol + Glycerol 3-phosphate -> CMP + H+ + Phosphatidylglycerophosphate (ditetradecanoyl, n-C14:0) | cytosol | - | - | -
Phosphatidylglycerol phosphate phosphatase (n-C14:0) | H2O + Phosphatidylglycerophosphate (ditetradecanoyl, n-C14:0) -> Phosphatidylglycerol (ditetradecanoyl, n-C14:0) + Phosphate | cytosol | - | WP_083097519.1 | -
Acyl-(acyl carrier protein):phosphate acyltransferase (C14:1) | H+ + Phosphate + Cis-tetradec-7-enoyl-[acyl-carrier protein] (n-C14:1) -> Acyl carrier protein + Tetradecanoyl-phosphate (n-C14:1) | cytosol | - | WP_083098226.1 or (WP_083098226.1 and WP_083100649.1) | -
Acyl-phosphate:glycerol-3-phosphate acyltransferase (C14:1) | Glycerol 3-phosphate + Tetradecanoyl-phosphate (n-C14:1) -> 1-tetradec-7-enoyl-sn-glycerol 3-phosphate + H+ + Phosphate | cytosol | - | WP_083100619.1 | -
1-tetradec-7-enoyl-sn-glycerol 3-phosphate O-acyltransferase (n-C14:1) | 1-tetradec-7-enoyl-sn-glycerol 3-phosphate + Cis-tetradec-7-enoyl-[acyl-carrier protein] (n-C14:1) -> Acyl carrier protein + 1,2-ditetradec-7-enoyl-sn-glycerol 3-phosphate | cytosol | 2.3.1.51 | - | -
CDP-diacylglycerol synthetase (n-C14:1) | CTP + H+ + 1,2-ditetradec-7-enoyl-sn-glycerol 3-phosphate -> CDP-1,2-ditetradec-7-enoylglycerol + Diphosphate | cytosol | 2.7.7.41 | WP_083100231.1 | -
Phosphatidylglycerol synthase (n-C14:1) | CDP-1,2-ditetradec-7-enoylglycerol + Glycerol 3-phosphate -> CMP + H+ + Phosphatidylglycerophosphate (ditetradec-7-enoyl, n-C14:1) | cytosol | - | - | -
Phosphatidylglycerol phosphate phosphatase (n-C14:1) | H2O + Phosphatidylglycerophosphate (ditetradec-7-enoyl, n-C14:1) -> Phosphatidylglycerol (ditetradec-7-enoyl, n-C14:1) + Phosphate | cytosol | - | WP_083097519.1 | -
Acyl-(acyl carrier protein):phosphate acyltransferase (C16:0) | H+ + Palmitoyl-ACP (n-C16:0ACP) + Phosphate -> Acyl carrier protein + Hexadecanoyl-phosphate (n-C16:0) | cytosol | - | WP_083098226.1 or (WP_083098226.1 and WP_083100649.1) | -
Acyl-phosphate:glycerol-3-phosphate acyltransferase (C16:0) | Glycerol 3-phosphate + Hexadecanoyl-phosphate (n-C16:0) -> 1-hexadecanoyl-sn-glycerol 3-phosphate + H+ + Phosphate | cytosol | - | WP_083100619.1 | -
1-hexadecanoyl-sn-glycerol 3-phosphate O-acyltransferase (n-C16:0) | 1-hexadecanoyl-sn-glycerol 3-phosphate + Palmitoyl-ACP (n-C16:0ACP) -> Acyl carrier protein + 1,2-dihexadecanoyl-sn-glycerol 3-phosphate | cytosol | 2.3.1.51 | WP_083096110.1 | -
CDP-diacylglycerol synthetase (n-C16:0) | CTP + H+ + 1,2-dihexadecanoyl-sn-glycerol 3-phosphate -> CDP-1,2-dihexadecanoylglycerol + Diphosphate | cytosol | 2.7.7.41 | WP_083100231.1 | -
Phosphatidylglycerol synthase (n-C16:0) | CDP-1,2-dihexadecanoylglycerol + Glycerol 3-phosphate -> CMP + H+ + Phosphatidylglycerophosphate (dihexadecanoyl, n-C16:0) | cytosol | 2.7.8.5 | - | -
Phosphatidylglycerol phosphate phosphatase (n-C16:0) | H2O + Phosphatidylglycerophosphate (dihexadecanoyl, n-C16:0) -> Phosphatidylglycerol (dihexadecanoyl, n-C16:0) + Phosphate | cytosol | 3.1.3.27 | WP_083097519.1 | -
Phosphatidylserine syntase (n-C16:0) | CDP-1,2-dihexadecanoylglycerol + L-Serine -> CMP + H+ + Phosphatidylserine (dihexadecanoyl, n-C16:0) | cytosol | 2.7.8.8 | WP_083098203.1 | -
Phosphatidylserine decarboxylase (n-C16:0) | H+ + Phosphatidylserine (dihexadecanoyl, n-C16:0) -> CO2 + Phosphatidylethanolamine (dihexadecanoyl, n-C16:0) | cytosol | 4.1.1.65 | WP_083097794.1 | -
Acyl-(acyl carrier protein):phosphate acyltransferase (C16:1) | H+ + Cis-hexadec-9-enoyl-[acyl-carrier protein] (n-C16:1) + Phosphate -> Acyl carrier protein + Hexadecanoyl-phosphate (n-C16:1) | cytosol | - | WP_083098226.1 or (WP_083098226.1 and WP_083100649.1) | -
Acyl-phosphate:glycerol-3-phosphate acyltransferase (C16:1) | Glycerol 3-phosphate + Hexadecanoyl-phosphate (n-C16:1) -> 1-hexadec-9-enoyl-sn-glycerol 3-phosphate + H+ + Phosphate | cytosol | - | WP_083100619.1 | -
1-hexadec-7-enoyl-sn-glycerol 3-phosphate O-acyltransferase (n-C16:1) | 1-hexadec-9-enoyl-sn-glycerol 3-phosphate + Cis-hexadec-9-enoyl-[acyl-carrier protein] (n-C16:1) -> Acyl carrier protein + 1,2-dihexadec-9-enoyl-sn-glycerol 3-phosphate | cytosol | 2.3.1.51 | WP_083096110.1 | -
CDP-diacylglycerol synthetase (n-C16:1) | CTP + H+ + 1,2-dihexadec-9-enoyl-sn-glycerol 3-phosphate -> CDP-1,2-dihexadec-9-enoylglycerol + Diphosphate | cytosol | 2.7.7.41 | WP_083100231.1 | -
Phosphatidylglycerol synthase (n-C16:1) | CDP-1,2-dihexadec-9-enoylglycerol + Glycerol 3-phosphate -> CMP + H+ + Phosphatidylglycerophosphate (dihexadec-9-enoyl, n-C16:1) | cytosol | 2.7.8.5 | - | -
Phosphatidylglycerol phosphate phosphatase (n-C16:1) | H2O + Phosphatidylglycerophosphate (dihexadec-9-enoyl, n-C16:1) -> Phosphatidylglycerol (dihexadec-9-enoyl, n-C16:1) + Phosphate | cytosol | 3.1.3.27 | WP_083097519.1 | -
Acyl-(acyl carrier protein):phosphate acyltransferase (C18:0) | H+ + Octadecanoyl-ACP (n-C18:0ACP) + Phosphate -> Acyl carrier protein + Octadecanoyl-phosphate (n-C18:0) | cytosol | - | WP_083098226.1 or (WP_083098226.1 and WP_083100649.1) | -
Acyl-phosphate:glycerol-3-phosphate acyltransferase (C18:0) | Glycerol 3-phosphate + Octadecanoyl-phosphate (n-C18:0) -> 1-octadecanoyl-sn-glycerol 3-phosphate + H+ + Phosphate | cytosol | - | WP_083100619.1 | -
1-octadecanoyl-sn-glycerol 3-phosphate O-acyltransferase (n-C18:0) | 1-octadecanoyl-sn-glycerol 3-phosphate + Octadecanoyl-ACP (n-C18:0ACP) -> Acyl carrier protein + 1,2-dioctadecanoyl-sn-glycerol 3-phosphate | cytosol | 2.3.1.51 | WP_083096110.1 | -
CDP-diacylglycerol synthetase (n-C18:0) | CTP + H+ + 1,2-dioctadecanoyl-sn-glycerol 3-phosphate -> CDP-1,2-dioctadecanoylglycerol + Diphosphate | cytosol | 2.7.7.41 | WP_083100231.1 | -
Phosphatidylglycerol synthase (n-C18:0) | CDP-1,2-dioctadecanoylglycerol + Glycerol 3-phosphate -> CMP + H+ + Phosphatidylglycerophosphate (dioctadecanoyl, n-C18:0) | cytosol | 2.7.8.5 | - | -
Phosphatidylglycerol phosphate phosphatase (n-C18:0) | H2O + Phosphatidylglycerophosphate (dioctadecanoyl, n-C18:0) -> Phosphatidylglycerol (dioctadecanoyl, n-C18:0) + Phosphate | cytosol | 3.1.3.27 | WP_083097519.1 | -
Phosphatidylserine syntase (n-C18:0) | CDP-1,2-dioctadecanoylglycerol + L-Serine -> CMP + H+ + Phosphatidylserine (dioctadecanoyl, n-C18:0) | cytosol | 2.7.8.8 | WP_083098203.1 | -
Phosphatidylserine decarboxylase (n-C18:0) | H+ + Phosphatidylserine (dioctadecanoyl, n-C18:0) -> CO2 + Phosphatidylethanolamine (dioctadecanoyl, n-C18:0) | cytosol | 4.1.1.65 | WP_083097794.1 | -
Acyl-(acyl carrier protein):phosphate acyltransferase (C18:1) | H+ + Cis-octadec-11-enoyl-[acyl-carrier protein] (n-C18:1) + Phosphate -> Acyl carrier protein + Octadecanoyl-phosphate (n-C18:1) | cytosol | - | WP_083098226.1 or (WP_083098226.1 and WP_083100649.1) | -
Acyl-phosphate:glycerol-3-phosphate acyltransferase (C18:1) | Glycerol 3-phosphate + Octadecanoyl-phosphate (n-C18:1) -> 1-octadec-11-enoyl-sn-glycerol 3-phosphate + H+ + Phosphate | cytosol | - | WP_083100619.1 | -
1-octadec-7-enoyl-sn-glycerol 3-phosphate O-acyltransferase (n-C18:1) | 1-octadec-11-enoyl-sn-glycerol 3-phosphate + Cis-octadec-11-enoyl-[acyl-carrier protein] (n-C18:1) -> Acyl carrier protein + 1,2-dioctadec-11-enoyl-sn-glycerol 3-phosphate | cytosol | 2.3.1.51 | WP_083096110.1 | -
CDP-diacylglycerol synthetase (n-C18:1) | CTP + H+ + 1,2-dioctadec-11-enoyl-sn-glycerol 3-phosphate -> CDP-1,2-dioctadec-11-enoylglycerol + Diphosphate | cytosol | 2.7.7.41 | WP_083100231.1 | -
Phosphatidylglycerol synthase (n-C18:1) | CDP-1,2-dioctadec-11-enoylglycerol + Glycerol 3-phosphate -> CMP + H+ + Phosphatidylglycerophosphate (dioctadec-11-enoyl, n-C18:1) | cytosol | 2.7.8.5 | - | -
Phosphatidylglycerol phosphate phosphatase (n-C18:1) | H2O + Phosphatidylglycerophosphate (dioctadec-11-enoyl, n-C18:1) -> Phosphatidylglycerol (dioctadec-11-enoyl, n-C18:1) + Phosphate | cytosol | 3.1.3.27 | WP_083097519.1 | -
Glycerophosphodiester phosphodiesterase (Glycerophosphoglycerol) | Glycerophosphoglycerol + H2O -> Glycerol + Glycerol 3-phosphate + H+ | cytosol | 3.1.4.46 | WP_083098964.1 | -
Lysophospholipase L2 (2-acylglycerophosphoethanolamine, n-C16:0) | 2-Acyl-sn-glycero-3-phosphoethanolamine (n-C16:0) + H2O -> Sn-Glycero-3-phosphoethanolamine + H+ + Hexadecanoate (n-C16:0) | cytosol | 3.1.1.5 | WP_083096579.1 or WP_083100770.1 | -
Glycerophosphodiester phosphodiesterase (Glycerophosphoethanolamine) | Sn-Glycero-3-phosphoethanolamine + H2O -> Ethanolamine + Glycerol 3-phosphate + H+ | cytosol | 3.1.4.46 | WP_083098964.1 | -
Lysophospholipase L2 (2-acylglycerophosphoethanolamine, n-C18:0) | 2-Acyl-sn-glycero-3-phosphoethanolamine (n-C18:0) + H2O -> Sn-Glycero-3-phosphoethanolamine + H+ + Octadecanoate (n-C18:0) | cytosol | 3.1.1.5 | WP_083096579.1 or WP_083100770.1 | -
Phosphatidylglycerol phosphate phosphatase (periplasm, n-C14:0) | H2O + Phosphatidylglycerophosphate (didodecanoyl, n-C12:0) -> Phosphatidylglycerol (didodecanoyl, n-C12:0) + Phosphate | periplasm | 3.1.3.27 | WP_083097519.1 | -
Cardiolipin synthase (periplasmic, n-C12:0) | 2 Phosphatidylglycerol (didodecanoyl, n-C12:0) <-> Cardiolipin (tetradodecanoyl, n-C12:0) + Glycerol | periplasm | - | WP_083097583.1 | -
Cardiolipin hydrolase (periplasm, n-C12:0) | Cardiolipin (tetradodecanoyl, n-C12:0) + H2O -> H+ + 1,2-didodecanoyl-sn-glycerol 3-phosphate + Phosphatidylglycerol (didodecanoyl, n-C12:0) | periplasm | - | - | -
Phospholipase A2 (phosphatidate, n-C12:0) (periplasm) | H2O + 1,2-didodecanoyl-sn-glycerol 3-phosphate -> 1-dodecanoyl-sn-glycerol 3-phosphate + Dodecanoate (n-C12:0) + H+ | periplasm | 3.1.1.4 | - | -
Lysophospholipase L1 (2-acylglycerophosphotidate, n-C12:0) (periplasm) | 1-dodecanoyl-sn-glycerol 3-phosphate + H2O -> Dodecanoate (n-C12:0) + Glycerol 3-phosphate + H+ | periplasm | 3.1.1.5 | WP_083096363.1 | -
Cardiolipin synthase (periplasmic, n-C16:0) | 2 Phosphatidylglycerol (dihexadecanoyl, n-C16:0) <-> Cardiolipin (tetrahexadecanoyl, n-C16:0) + Glycerol | periplasm | - | WP_083097583.1 | -
Cardiolipin hydrolase (periplasm, n-C16:0) | Cardiolipin (tetrahexadecanoyl, n-C16:0) + H2O -> H+ + 1,2-dihexadecanoyl-sn-glycerol 3-phosphate + Phosphatidylglycerol (dihexadecanoyl, n-C16:0) | periplasm | - | - | -
Phospholipase A2 (phosphatidate, n-C16:0) (periplasm) | H2O + 1,2-dihexadecanoyl-sn-glycerol 3-phosphate -> 1-hexadecanoyl-sn-glycerol 3-phosphate + H+ + Hexadecanoate (n-C16:0) | periplasm | 3.1.1.4 | - | -
Lysophospholipase L1 (2-acylglycerophosphotidate, n-C16:0) (periplasm) | 1-hexadecanoyl-sn-glycerol 3-phosphate + H2O -> Glycerol 3-phosphate + H+ + Hexadecanoate (n-C16:0) | periplasm | 3.1.1.5 | WP_083096363.1 | -
Cardiolipin synthase (periplasmic, n-C16:1) | 2 Phosphatidylglycerol (dihexadec-9-enoyl, n-C16:1) <-> Cardiolipin (tetrahexadec-9-enoyl, n-C16:1) + Glycerol | periplasm | - | WP_083097583.1 | -
Cardiolipin hydrolase (periplasm, n-C16:1) | Cardiolipin (tetrahexadec-9-enoyl, n-C16:1) + H2O -> H+ + 1,2-dihexadec-9-enoyl-sn-glycerol 3-phosphate + Phosphatidylglycerol (dihexadec-9-enoyl, n-C16:1) | periplasm | - | - | -
Phospholipase A2 (phosphatidate, n-C16:1) (periplasm) | H2O + 1,2-dihexadec-9-enoyl-sn-glycerol 3-phosphate -> 1-hexadec-9-enoyl-sn-glycerol 3-phosphate + H+ + Hexadecenoate (n-C16:1) | periplasm | - | - | -
Lysophospholipase L1 (2-acylglycerophosphotidate, n-C16:1) (periplasm) | 1-hexadec-9-enoyl-sn-glycerol 3-phosphate + H2O -> Glycerol 3-phosphate + H+ + Hexadecenoate (n-C16:1) | periplasm | - | WP_083096363.1 | -
Cardiolipin synthase (periplasmic, n-C18:0) | 2 Phosphatidylglycerol (dioctadecanoyl, n-C18:0) <-> Cardiolipin (tetraoctadecanoyl, n-C18:0) + Glycerol | periplasm | - | WP_083097583.1 | -
Cardiolipin hydrolase (periplasm, n-C18:0) | Cardiolipin (tetraoctadecanoyl, n-C18:0) + H2O -> H+ + 1,2-dioctadecanoyl-sn-glycerol 3-phosphate + Phosphatidylglycerol (dioctadecanoyl, n-C18:0) | periplasm | - | - | -
Phospholipase A2 (phosphatidate, n-C18:0) (periplasm) | H2O + 1,2-dioctadecanoyl-sn-glycerol 3-phosphate -> 1-octadecanoyl-sn-glycerol 3-phosphate + H+ + Octadecanoate (n-C18:0) | periplasm | 3.1.1.4 | - | -
Lysophospholipase L1 (2-acylglycerophosphotidate, n-C18:0) (periplasm) | 1-octadecanoyl-sn-glycerol 3-phosphate + H2O -> Glycerol 3-phosphate + H+ + Octadecanoate (n-C18:0) | periplasm | 3.1.1.5 | WP_083096363.1 | -
Cardiolipin synthase (periplasmic, n-C18:1) | 2 Phosphatidylglycerol (dioctadec-11-enoyl, n-C18:1) <-> Cardiolipin (tetraoctadec-11-enoyl, n-C18:1) + Glycerol | periplasm | - | WP_083097583.1 | -
Cardiolipin hydrolase (periplasm, n-C18:1) | Cardiolipin (tetraoctadec-11-enoyl, n-C18:1) + H2O -> H+ + 1,2-dioctadec-11-enoyl-sn-glycerol 3-phosphate + Phosphatidylglycerol (dioctadec-11-enoyl, n-C18:1) | periplasm | - | - | -
Phospholipase A2 (phosphatidate, n-C18:1) (periplasm) | H2O + 1,2-dioctadec-11-enoyl-sn-glycerol 3-phosphate -> 1-octadec-11-enoyl-sn-glycerol 3-phosphate + H+ + Octadecenoate (n-C18:1) | periplasm | - | - | -
Lysophospholipase L1 (2-acylglycerophosphotidate, n-C18:1) (periplasm) | 1-octadec-11-enoyl-sn-glycerol 3-phosphate + H2O -> Glycerol 3-phosphate + H+ + Octadecenoate (n-C18:1) | periplasm | - | WP_083096363.1 | -
Phosphatidylglycerol phosphate phosphatase (periplasm, n-C14:0) | H2O + Phosphatidylglycerophosphate (ditetradecanoyl, n-C14:0) -> Phosphatidylglycerol (ditetradecanoyl, n-C14:0) + Phosphate | periplasm | - | WP_083097519.1 | -
Phospholipase A2 (phosphatidylglycerol, n-C14:0) (periplasm) | H2O + Phosphatidylglycerol (ditetradecanoyl, n-C14:0) -> 1-Acyl-sn-glycero-3-phosphoglycerol (n-C14:0) + H+ + Tetradecanoate (n-C14:0) | periplasm | - | - | -
Lysophospholipase L1 (2-acylglycerophosphoglycerol, n-C14:0) (periplasm) | 1-Acyl-sn-glycero-3-phosphoglycerol (n-C14:0) + H2O -> Glycerophosphoglycerol + H+ + Tetradecanoate (n-C14:0) | periplasm | - | WP_083096363.1 | -
Phosphatidylglycerol phosphate phosphatase (periplasm, n-C14:1) | H2O + Phosphatidylglycerophosphate (ditetradec-7-enoyl, n-C14:1) -> Phosphatidylglycerol (ditetradec-7-enoyl, n-C14:1) + Phosphate | periplasm | - | WP_083097519.1 | -
Phospholipase A2 (phosphatidylglycerol, n-C14:1) (periplasm) | H2O + Phosphatidylglycerol (ditetradec-7-enoyl, n-C14:1) -> 1-Acyl-sn-glycero-3-phosphoglycerol (n-C14:1) + H+ + Tetradecenoate (n-C14:1) | periplasm | - | - | -
Lysophospholipase L1 (2-acylglycerophosphoglycerol, n-C14:1) (periplasm) | 1-Acyl-sn-glycero-3-phosphoglycerol (n-C14:1) + H2O -> Glycerophosphoglycerol + H+ + Tetradecenoate (n-C14:1) | periplasm | - | WP_083096363.1 | -
Phosphatidylglycerol phosphate phosphatase (periplasm, n-C16:0) | H2O + Phosphatidylglycerophosphate (dihexadecanoyl, n-C16:0) -> Phosphatidylglycerol (dihexadecanoyl, n-C16:0) + Phosphate | periplasm | 3.1.3.27 | WP_083097519.1 | -
Phosphatidylglycerol phosphate phosphatase (periplasm, n-C16:1) | H2O + Phosphatidylglycerophosphate (dihexadec-9-enoyl, n-C16:1) -> Phosphatidylglycerol (dihexadec-9-enoyl, n-C16:1) + Phosphate | periplasm | 3.1.3.27 | WP_083097519.1 | -
Phosphatidylglycerol phosphate phosphatase (periplasm, n-C18:0) | H2O + Phosphatidylglycerophosphate (dioctadecanoyl, n-C18:0) -> Phosphatidylglycerol (dioctadecanoyl, n-C18:0) + Phosphate | periplasm | 3.1.3.27 | WP_083097519.1 | -
Phosphatidylglycerol phosphate phosphatase (periplasm, n-C18:1) | H2O + Phosphatidylglycerophosphate (dioctadec-11-enoyl, n-C18:1) -> Phosphatidylglycerol (dioctadec-11-enoyl, n-C18:1) + Phosphate | periplasm | 3.1.3.27 | WP_083097519.1 | -
Phospholipase A1 (phosphatidylethanolamine, n-C12:0) (periplasm) | H2O + Phosphatidylethanolamine (didodecanoyl, n-C12:0) -> 2-Acyl-sn-glycero-3-phosphoethanolamine (n-C12:0) + Dodecanoate (n-C12:0) + H+ | periplasm | - | - | -
Phospholipase A1 (phosphatidylethanolamine, n-C14:0) (periplasm) | H2O + Phosphatidylethanolamine (ditetradecanoyl, n-C14:0) -> 2-Acyl-sn-glycero-3-phosphoethanolamine (n-C14:0) + H+ + Tetradecanoate (n-C14:0) | periplasm | - | - | -
Phospholipase A1 (phosphatidylethanolamine, n-C14:1) (periplasm) | H2O + Phosphatidylethanolamine (ditetradec-7-enoyl, n-C14:1) -> 2-Acyl-sn-glycero-3-phosphoethanolamine (n-C14:1) + H+ + Tetradecenoate (n-C14:1) | periplasm | - | - | -
Phospholipase A1 (phosphatidylethanolamine, n-C16:0) (periplasm) | H2O + Phosphatidylethanolamine (dihexadecanoyl, n-C16:0) -> 2-Acyl-sn-glycero-3-phosphoethanolamine (n-C16:0) + H+ + Hexadecanoate (n-C16:0) | periplasm | 3.1.1.32 | - | -
Phospholipase A1 (phosphatidylethanolamine, n-C16:1) (periplasm) | H2O + Phosphatidylethanolamine (dihexadec-9enoyl, n-C16:1) -> 2-Acyl-sn-glycero-3-phosphoethanolamine (n-C16:1) + H+ + Hexadecenoate (n-C16:1) | periplasm | - | - | -
Phospholipase A1 (phosphatidylethanolamine, n-C18:0) (periplasm) | H2O + Phosphatidylethanolamine (dioctadecanoyl, n-C18:0) -> 2-Acyl-sn-glycero-3-phosphoethanolamine (n-C18:0) + H+ + Octadecanoate (n-C18:0) | periplasm | 3.1.1.32 | - | -
Phospholipase A1 (phosphatidylethanolamine, n-C18:1) (periplasm) | H2O + Phosphatidylethanolamine (dioctadec-11-enoyl, n-C18:1) -> 2-Acyl-sn-glycero-3-phosphoethanolamine (n-C18:1) + H+ + Octadecenoate (n-C18:1) | periplasm | - | - | -
Phospholipase A2 (phosphatidate, n-C14:0) (periplasm) | H2O + 1,2-ditetradecanoyl-sn-glycerol 3-phosphate -> 1-tetradecanoyl-sn-glycerol 3-phosphate + H+ + Tetradecanoate (n-C14:0) | periplasm | 3.1.1.4 | - | -
Lysophospholipase L1 (2-acylglycerophosphotidate, n-C14:0) (periplasm) | 1-tetradecanoyl-sn-glycerol 3-phosphate + H2O -> Glycerol 3-phosphate + H+ + Tetradecanoate (n-C14:0) | periplasm | 3.1.1.5 | WP_083096363.1 | -
Phospholipase A2 (phosphatidate, n-C14:1) (periplasm) | H2O + 1,2-ditetradec-7-enoyl-sn-glycerol 3-phosphate -> 1-tetradec-7-enoyl-sn-glycerol 3-phosphate + H+ + Tetradecenoate (n-C14:1) | periplasm | 3.1.1.4 | - | -
Lysophospholipase L1 (2-acylglycerophosphotidate, n-C14:1) (periplasm) | 1-tetradec-7-enoyl-sn-glycerol 3-phosphate + H2O -> Glycerol 3-phosphate + H+ + Tetradecenoate (n-C14:1) | periplasm | 3.1.1.5 | WP_083096363.1 | -
Sulfite reductase | 5 H+ + 3 Nicotinamide adenine dinucleotide - reduced + Sulfite -> 3 H2O + Hydrogen sulfide + 3 Nicotinamide adenine dinucleotide | cytosol | - | - | -

Genes: WP_083098226.1, WP_083100649.1, WP_083096110.1, WP_083100619.1, WP_083097583.1, WP_083100231.1, WP_083098964.1, WP_083096363.1, WP_083096579.1, WP_083100770.1, WP_083097519.1, WP_083097794.1, WP_083098203.1

Subsystem: Glycerophospholipid metabolism